glutathione-peroxide redox reactions

Organism: Zea mays CML333
Source: MaizeGDB_E2P2_CML333 E2P2 pathway table (computationally predicted pathway/genome database)

Steps:
1. 2 glutathione + hydrogen peroxide => glutathione disulfide + 2 H2O (EC 1.11.1.9; GLUTATHIONE-PEROXIDASE-RXN)
   enzyme: glutathione peroxidase, encoded by Zm00026ab016250, Zm00026ab074160, Zm00026ab188400, Zm00026ab396550, Zm00026ab432350
   follows step 3
2. 2 glutathione + a hydroperoxy-fatty-acyl-[lipid] => glutathione disulfide + a hydroxy-fatty-acyl-[lipid] + H2O (EC 1.11.1.12; 1.11.1.12-RXN)
   enzyme: phospholipid-hydroperoxide glutathione peroxidase, encoded by Zm00026ab074160, Zm00026ab188400, Zm00026ab281370, Zm00026ab432350
   follows step 3
3. glutathione disulfide + NADPH + H+ => 2 glutathione + NADP+ (EC 1.8.1.7; GLUTATHIONE-REDUCT-NADPH-RXN)
   enzyme: glutathione-disulfide reductase, encoded by Zm00026ab004920, Zm00026ab092060, Zm00026ab261460, Zm00026ab427650
   follows step 1

Genes (10): Zm00026ab016250, Zm00026ab074160, Zm00026ab188400, Zm00026ab396550, Zm00026ab432350, Zm00026ab281370, Zm00026ab004920, Zm00026ab092060, Zm00026ab261460, Zm00026ab427650

Identifier: PWY-4081
Pathway class: Reductant Biosynthesis
Evidence in the reference record: computational

Summary (from the reference record of this pathway):
General background: Within their life cycle plants are constantly confronted with the production of reactive oxygen species (ROS) generated in several metabolic processes such as photosynthesis and respiration. Plants have developed a sophisticated defense system including non-enzymatic and highly efficient enzymatic mechanisms to be protected from oxidative damage [PMID 11867229]. Thiols such as the main thiol and reductant in plants glutathione are involved in the detoxification of ROS and related stress factors maintaining the redox balance of the cell (see γ-glutamyl cycle). About the pathway: This pathway shows the reduction of various molecules such as peroxides, or protein-disulfides that are formed from two molecules of glutathione (GSH) and are condensed into the oxidized form of glutathione disulfide (GSSG). The Arabidopsis genome contains a small group of 8 genes encoding for glutathione peroxidases (GLX1-8) which have been shown to be expressed in various cell compartments [PMID 14617062] [PMID 17096689]. Amongst those GLX6 has been demonstrated to catalyze the reduction of hydroperoxides of phospholipids, hence acting as a phospholipid hydroperoxide glutathione peroxidase (PHGPX) (EC 1.11.1.12) in both mitochondria and cytosol [PMID 9511228] [PMID 14617062]. The exact molecular function of most of the remaining glutathione peroxidases remain to be experimentally verified, but it has been suggested that those isoenzymes may function to detoxify hydrogen peroxide using thioredoxin instead of glutathione [PMID 17096689]. The back reaction from GSSG to GSH is catalyzed by glutathione reductase. The gene encoding this enzyme has been identified and characterized in Arabidopsis thaliana. Genomic southern analysis indicates that GR exists as a single copy gene in Arabidopsis thaliana.
